Organism: Mitsuokella multacida DSM 20544. Proteins placed by automatic annotation (unreviewed entries).

Member: beta-ketoacyl-[acyl-carrier-protein] synthase III (EC 2.3.1.180); branched-chain beta-ketoacyl-[acyl-carrier-protein] synthase (EC 2.3.1.300). Genes: fabH (MITSMUL_05394, C9KQ79)
  malonyl-[ACP] + acetyl-CoA + H(+) = 3-oxobutanoyl-[ACP] + CO2 + CoA [RHEA:12080]
  2-methylpropanoyl-CoA + malonyl-[ACP] + H(+) = 4-methyl-3-oxopentanoyl-[ACP] + CO2 + CoA [RHEA:42268]
  3-methylbutanoyl-CoA + malonyl-[ACP] + H(+) = 5-methyl-3-oxohexanoyl-[ACP] + CO2 + CoA [RHEA:42272]
  (2S)-2-methylbutanoyl-CoA + malonyl-[ACP] + H(+) = (4S)-4-methyl-3-oxohexanoyl-[ACP] + CO2 + CoA [RHEA:42276]
Member: 3-oxoacyl-[acyl-carrier-protein] reductase (EC 1.1.1.100). Genes: fabG (MITSMUL_05397, C9KQ82)
  a (3R)-hydroxyacyl-[ACP] + NADP(+) = a 3-oxoacyl-[ACP] + NADPH + H(+) [RHEA:17397]
Member: beta-ketoacyl-[acyl-carrier-protein] synthase I (EC 2.3.1.41); beta-ketoacyl-[acyl-carrier-protein] synthase II (EC 2.3.1.179). Genes: fabF (MITSMUL_05400, C9KQ85)
  a fatty acyl-[ACP] + malonyl-[ACP] + H(+) = a 3-oxoacyl-[ACP] + holo-[ACP] + CO2 [RHEA:22836]
  (9Z)-hexadecenoyl-[ACP] + malonyl-[ACP] + H(+) = 3-oxo-(11Z)-octadecenoyl-[ACP] + holo-[ACP] + CO2 [RHEA:55040]
Other members. Genes: acpP (MITSMUL_05398, C9KQ83)

Pathway: fatty acid biosynthesis (lipid metabolism) in Mitsuokella multacida DSM 20544.
